Aminoacyl-tRNA biosynthesis - Streptomyces nigrescens
KEGG pathway snig00970
Organism: Streptomyces nigrescens (Prokaryotes > Bacteria > Actinomycetota > Streptomyces)
The steps and any description are KEGG's general ones. This genome's genes are matched to them by orthology.
Class: Genetic Information Processing > Translation

## Reactions
- L-Tyrosine => L-Tyrosyl-tRNA(Tyr). ATP + L-Tyrosine + tRNA(Tyr) <=> AMP + Diphosphate + L-Tyrosyl-tRNA(Tyr) (R02918, EC 6.1.1.1). Catalysed by tyrosyl-tRNA synthetase: tyrS (HEK616_16660).
- L-Alanine => L-Alanyl-tRNA. ATP + L-Alanine + tRNA(Ala) <=> AMP + Diphosphate + L-Alanyl-tRNA (R03038, EC 6.1.1.7). Catalysed by alanyl-tRNA synthetase: alaS (HEK616_20610).
- L-Arginine => L-Arginyl-tRNA(Arg). ATP + L-Arginine + tRNA(Arg) <=> AMP + Diphosphate + L-Arginyl-tRNA(Arg) (R03646, EC 6.1.1.19). Catalysed by arginyl-tRNA synthetase: HEK616_57370, argS (HEK616_72630).
- L-Asparaginyl-tRNA(Asn) => L-Aspartyl-tRNA(Asn). L-Asparaginyl-tRNA(Asn) + L-Glutamate + Orthophosphate + ADP <=> L-Aspartyl-tRNA(Asn) + L-Glutamine + ATP + H2O (R04212, EC 6.3.5.6). Catalysed by aspartyl-tRNA(Asn)/glutamyl-tRNA(Gln) amidotransferase subunit A: HEK616_05330, gatA (HEK616_55420), HEK616_75860; aspartyl-tRNA(Asn)/glutamyl-tRNA(Gln) amidotransferase subunit B: gatB (HEK616_55400); aspartyl-tRNA(Asn)/glutamyl-tRNA(Gln) amidotransferase subunit C: gatC (HEK616_55430).
- L-Cysteine => L-Cysteinyl-tRNA(Cys). ATP + L-Cysteine + tRNA(Cys) <=> AMP + Diphosphate + L-Cysteinyl-tRNA(Cys) (R03650, EC 6.1.1.16). Catalysed by cysteinyl-tRNA synthetase: cysS (HEK616_63990).
- Glutaminyl-tRNA => L-Glutamyl-tRNA(Gln). Glutaminyl-tRNA + L-Glutamate + Orthophosphate + ADP <=> L-Glutamyl-tRNA(Gln) + L-Glutamine + ATP + H2O (R03905, EC 6.3.5.7). Catalysed by aspartyl-tRNA(Asn)/glutamyl-tRNA(Gln) amidotransferase subunit A: HEK616_05330, gatA, HEK616_75860; aspartyl-tRNA(Asn)/glutamyl-tRNA(Gln) amidotransferase subunit B: gatB; aspartyl-tRNA(Asn)/glutamyl-tRNA(Gln) amidotransferase subunit C: gatC.
- Glycine => Glycyl-tRNA(Gly). ATP + Glycine + tRNA(Gly) <=> AMP + Diphosphate + Glycyl-tRNA(Gly) (R03654, EC 6.1.1.14). Catalysed by glycyl-tRNA synthetase: glyQS (HEK616_08980).
- L-Histidine => L-Histidyl-tRNA(His). ATP + L-Histidine + tRNA(His) <=> AMP + Diphosphate + L-Histidyl-tRNA(His) (R03655, EC 6.1.1.21). Catalysed by histidyl-tRNA synthetase: hisS (HEK616_20520).
- L-Isoleucine => L-Isoleucyl-tRNA(Ile). ATP + L-Isoleucine + tRNA(Ile) <=> AMP + Diphosphate + L-Isoleucyl-tRNA(Ile) (R03656, EC 6.1.1.5). Catalysed by isoleucyl-tRNA synthetase: ileS (HEK616_14230).
- L-Leucine => L-Leucyl-tRNA. ATP + L-Leucine + tRNA(Leu) <=> AMP + Diphosphate + L-Leucyl-tRNA (R03657, EC 6.1.1.4). Catalysed by leucyl-tRNA synthetase: leuS (HEK616_08380).
- L-Lysine => L-Lysyl-tRNA. ATP + L-Lysine + tRNA(Lys) <=> AMP + Diphosphate + L-Lysyl-tRNA (R03658, EC 6.1.1.6). Catalysed by lysyl-tRNA synthetase, class I: lysS (HEK616_72640); lysyl-tRNA synthetase, class II: HEK616_65860, lysX (HEK616_44350), HEK616_13160.
- L-Methionine => L-Methionyl-tRNA. ATP + L-Methionine + tRNA(Met) <=> AMP + Diphosphate + L-Methionyl-tRNA (R03659, EC 6.1.1.10). Catalysed by methionyl-tRNA synthetase: metG (HEK616_70590), HEK616_80290.
- L-Methionyl-tRNA + 10-Formyltetrahydrofolate <=> Tetrahydrofolate + N-Formylmethionyl-tRNA (R03940, EC 2.1.2.9). Catalysed by methionyl-tRNA formyltransferase: HEK616_13300, fmt (HEK616_20890).
- L-Phenylalanine => L-Phenylalanyl-tRNA(Phe). ATP + L-Phenylalanine + tRNA(Phe) <=> AMP + Diphosphate + L-Phenylalanyl-tRNA(Phe) (R03660, EC 6.1.1.20). Catalysed by phenylalanyl-tRNA synthetase alpha chain: pheS (HEK616_19650); phenylalanyl-tRNA synthetase beta chain: pheT (HEK616_19660).
- L-Proline => L-Prolyl-tRNA(Pro). ATP + L-Proline + tRNA(Pro) <=> AMP + Diphosphate + L-Prolyl-tRNA(Pro) (R03661, EC 6.1.1.15). Catalysed by prolyl-tRNA synthetase: proS (HEK616_53670).
- L-Serine => L-Seryl-tRNA(Ser). ATP + L-Serine + tRNA(Ser) <=> AMP + Diphosphate + L-Seryl-tRNA(Ser) (R03662, EC 6.1.1.11). Catalysed by seryl-tRNA synthetase: serS (HEK616_68690).
- L-Threonine => L-Threonyl-tRNA(Thr). ATP + L-Threonine + tRNA(Thr) <=> AMP + Diphosphate + L-Threonyl-tRNA(Thr) (R03663, EC 6.1.1.3). Catalysed by threonyl-tRNA synthetase: thrS (HEK616_20270).
- L-Tryptophan => L-Tryptophanyl-tRNA(Trp). ATP + L-Tryptophan + tRNA(Trp) <=> AMP + Diphosphate + L-Tryptophanyl-tRNA(Trp) (R03664, EC 6.1.1.2). Catalysed by tryptophanyl-tRNA synthetase: trpS2 (HEK616_61770), trpS1 (HEK616_65120).
- L-Valine => L-Valyl-tRNA(Val). ATP + L-Valine + tRNA(Val) <=> AMP + Diphosphate + L-Valyl-tRNA(Val) (R03665, EC 6.1.1.9). Catalysed by valyl-tRNA synthetase: valS (HEK616_07790).
- L-Aspartate => L-Aspartyl-tRNA(Asp). tRNA(Asp) + L-Aspartate + ATP <=> L-Aspartyl-tRNA(Asp) + Diphosphate + AMP (R05577, EC 6.1.1.12). Catalysed by aspartyl-tRNA synthetase: aspS (HEK616_70570).
- L-Glutamate => L-Glutamyl-tRNA(Glu). tRNA(Glu) + L-Glutamate + ATP <=> L-Glutamyl-tRNA(Glu) + Diphosphate + AMP (R05578, EC 6.1.1.17). Catalysed by glutamyl-tRNA synthetase: gltX (HEK616_54850).
- L-Serine => L-Seryl-tRNA(Sec). ATP + L-Serine + tRNA(Sec) <=> AMP + Diphosphate + L-Seryl-tRNA(Sec) (R08218, EC 6.1.1.11). Catalysed by seryl-tRNA synthetase: serS.

## Other genes on the map
- HEK616_t00180: tRNA-Ala [K14218]
- HEK616_t00720: tRNA-Ala [K14218]
- HEK616_t00680: tRNA-Arg [K14219]
- HEK616_t00140: tRNA-Arg [K14219]
- HEK616_t00070: tRNA-Cys [K14222]
- HEK616_t00510: tRNA-Gln [K14223]
- HEK616_t00500: tRNA-Glu [K14224]
- HEK616_t00780: tRNA-Gly [K14225]
- HEK616_t00760: tRNA-Gly [K14225]
- HEK616_t00120: tRNA-His [K14226]
- HEK616_t00080: tRNA-Leu [K14228]
- HEK616_t00250: tRNA-Leu [K14228]
- HEK616_t00730: tRNA-Leu [K14228]
- HEK616_t00040: tRNA-Leu [K14228]
- HEK616_t00830: tRNA-Lys [K14229]
- HEK616_t00800: tRNA-Phe [K14231]
- HEK616_t00450: tRNA-Pro [K14232]
- HEK616_t00700: tRNA-Ser [K14233]
- HEK616_t00690: tRNA-Ser [K14233]
- HEK616_t00620: tRNA-Thr [K14234]
- HEK616_t00630: tRNA-Thr [K14234]
- HEK616_t00490: tRNA-Thr [K14234]
- HEK616_t00880: tRNA-Trp [K14235]
- HEK616_t00850: tRNA-Tyr [K14236]
- HEK616_t00230: tRNA-Val [K14237]
